Pathway: Monobactam biosynthesis - Enterococcus hirae
KEGG pathway ehr00261
Organism: Enterococcus hirae (Prokaryotes > Bacteria > Bacilli > Enterococcus)
The steps and any description are KEGG's general ones. This genome's genes are matched to them by orthology.
Class: Metabolism > Biosynthesis of other secondary metabolites

[Reactions]
L-Aspartate => 4-Phospho-L-aspartate. ATP + L-Aspartate <=> ADP + 4-Phospho-L-aspartate (R00480, EC 2.7.2.4). Catalysed by aspartate kinase: EHR_03080.
Pyruvate + L-Aspartate 4-semialdehyde => (2S,4S)-4-Hydroxy-2,3,4,5-tetrahydrodipicolinate. L-Aspartate 4-semialdehyde + Pyruvate <=> (2S,4S)-4-Hydroxy-2,3,4,5-tetrahydrodipicolinate + H2O (R10147, EC 4.3.3.7). Catalysed by 4-hydroxy-tetrahydrodipicolinate synthase: EHR_03105.
(2S,4S)-4-Hydroxy-2,3,4,5-tetrahydrodipicolinate => 2,3,4,5-Tetrahydrodipicolinate. 2,3,4,5-Tetrahydrodipicolinate + NAD+ + H2O <=> (2S,4S)-4-Hydroxy-2,3,4,5-tetrahydrodipicolinate + NADH + H+ (R04198, EC 1.17.1.8). Catalysed by 4-hydroxy-tetrahydrodipicolinate reductase: EHR_03100.
(2S,4S)-4-Hydroxy-2,3,4,5-tetrahydrodipicolinate => 2,3,4,5-Tetrahydrodipicolinate. 2,3,4,5-Tetrahydrodipicolinate + NADP+ + H2O <=> (2S,4S)-4-Hydroxy-2,3,4,5-tetrahydrodipicolinate + NADPH + H+ (R04199, EC 1.17.1.8). Catalysed by 4-hydroxy-tetrahydrodipicolinate reductase: EHR_03100.

[Other genes on the map]
EHR_03085: aspartate semialdehyde dehydrogenase [K00133; EC 1.2.1.11]
